Hippo signaling pathway - multiple species - Perca fluviatilis (European perch)
KEGG pathway pflt04392
Organism: Perca fluviatilis (European perch) (Eukaryotes > Animals > Fishes > other Teleostei)
Derived from the reference map by orthology, which does not show that the pathway is active here.
Only part of this genome's gene assignments is listed here.
Class: Environmental Information Processing > Signal transduction

[Interactions and regulation (reference wiring, genes placed by orthology)]
* 120566761 [FAT4] indirectly activates nf2b/nf2a.
* ajuba/120555741 [AJUBA] inhibits sav1 and lats1/lats2.
* 120566761 [FAT4] indirectly activates nf2b/nf2a.

[Genes]
* lats1 (120546936): serine/threonine-protein kinase LATS1/2 [K08791; EC 2.7.11.1]
* lats2 (120569889): serine/threonine-protein kinase LATS1/2 [K08791; EC 2.7.11.1]
* 120557266: Ras association domain-containing protein 1 [K09850]
* rassf1 (120558116): Ras association domain-containing protein 1 [K09850]
* rassf4a (120547539): Ras association domain-containing protein 2/4 [K09851]
* 120566761: protocadherin Fat 4 [K16669]
* 120555741: LIM domain-containing protein [K16682]
* ajuba (120573149): LIM domain-containing protein [K16682]
* nf2b (120543645): merlin [K16684]
* nf2a (120560816): merlin [K16684]
* sav1 (120548771): scaffold protein salvador [K16686]
